Heme O biosynthesis in Anaplasma platys

Class: Porphyrin-containing compound metabolism. Proteins placed by automatic annotation (unreviewed entries).

Sub-pathway: heme O from protoheme
Step 1 of 1: heme o synthase (EC 2.5.1.141). Genes: ctaB (ANPL_03905, A0A858PZ22)
  heme b + (2E,6E)-farnesyl diphosphate + H2O = Fe(II)-heme o + diphosphate [RHEA:28070]
